Vesicle trafficking > ER export trafficking > protein cargo receptor activities > membrane protein cargo receptor (CNIH)
Actinidia chinensis, MapMan bin assignment (PLAZA 5.0)

Identifier: 22.1.2.2
Parent bin: Vesicle trafficking > ER export trafficking > protein cargo receptor activities

Genes assigned to this bin (5):
Actinidia02077, Actinidia14474, Actinidia12690, Actinidia17251, Actinidia05249
